Glycine, serine and threonine metabolism - Pontibacter sp. SGAir0037
KEGG pathway pont00260
Organism: Pontibacter sp. SGAir0037 (Prokaryotes > Bacteria > Bacteroidota > Pontibacter)
The steps and any description are KEGG's general ones. This genome's genes are matched to them by orthology.
Only part of this genome's gene assignments is listed here.
Class: Metabolism > Amino acid metabolism

Glycine cleavage system (module M00621, complete in this genome):
1. Glycine + Lipoylprotein <=> [Protein]-S8-aminomethyldihydrolipoyllysine + CO2 (R03425, EC 1.4.4.2). Catalysed by glycine cleavage system P protein (glycine dehydrogenase): gcvP (C1N53_16880).
2. [Protein]-S8-aminomethyldihydrolipoyllysine + Tetrahydrofolate <=> Dihydrolipoylprotein + 5,10-Methylenetetrahydrofolate + Ammonia (R04125, EC 2.1.2.10). Catalysed by glycine cleavage system T protein (aminomethyltransferase): gcvT (C1N53_13960).
3. Dihydrolipoylprotein => Lipoylprotein. Dihydrolipoylprotein + NAD+ <=> Lipoylprotein + NADH + H+ (R03815, EC 1.8.1.4). Catalysed by dihydrolipoyl dehydrogenase: lpdA (C1N53_11705), lpdA (C1N53_16795), lpdA (C1N53_22340).
4. From the substrate of step 2: Glycine + Tetrahydrofolate => Ammonia + 5,10-Methylenetetrahydrofolate. Glycine + Tetrahydrofolate + NAD+ <=> 5,10-Methylenetetrahydrofolate + Ammonia + CO2 + NADH + H+ (R01221, EC 1.4.1.27). Catalysed by glycine cleavage system P protein (glycine dehydrogenase): gcvP; dihydrolipoyl dehydrogenase: lpdA; glycine cleavage system T protein (aminomethyltransferase): gcvT; glycine cleavage system H protein: gcvH (C1N53_19965).

Further reactions:
  O-Phospho-L-homoserine => L-Threonine. O-Phospho-L-homoserine + H2O <=> L-Threonine + Orthophosphate (R01466, EC 4.2.3.1). Catalysed by threonine synthase: C1N53_05435.
  Glycine <=> L-Serine. 5,10-Methylenetetrahydrofolate + Glycine + H2O <=> Tetrahydrofolate + L-Serine (R00945, EC 2.1.2.1). Catalysed by glycine hydroxymethyltransferase: glyA (C1N53_17450).
  L-Serine => Pyruvate. L-Serine <=> Pyruvate + Ammonia (R00220, EC 4.3.1.17). Catalysed by L-serine dehydratase: sdaAB (C1N53_05990), sdaAA (C1N53_18875).
  3-Phospho-D-glycerate <=> 3-Phosphonooxypyruvate. 3-Phospho-D-glycerate + NAD+ <=> 3-Phosphonooxypyruvate + NADH + H+ (R01513, EC 1.1.1.95). Catalysed by D-3-phosphoglycerate dehydrogenase / 2-oxoglutarate reductase: C1N53_09960.
  Glycine <=> L-2-Amino-3-oxobutanoic acid. Acetyl-CoA + Glycine <=> CoA + L-2-Amino-3-oxobutanoic acid (R00371, EC 2.3.1.29). Catalysed by glycine C-acetyltransferase: kbl (C1N53_19090).
  L-Serine => Phosphatidylserine. CDP-diacylglycerol + L-Serine <=> CMP + Phosphatidylserine (R01800, EC 2.7.8.8). Catalysed by CDP-diacylglycerol---serine O-phosphatidyltransferase: pssA (C1N53_19920).
  2-Phospho-D-glycerate <=> 3-Phospho-D-glycerate (R01518, EC 5.4.2.12). Catalysed by 2,3-bisphosphoglycerate-independent phosphoglycerate mutase: C1N53_17350.

Modules complete in this genome:
  Glycine cleavage system (M00621)
